A KEGG organism pathway
Organism: Wielerella bovis (Prokaryotes > Bacteria > Betaproteobacteria > Wielerella)
Genes are placed on KEGG's reference pathway by orthology. The organism may not use every step.

Reaction sequence 1:
Step 1: Glycerone phosphate <=> D-Glyceraldehyde 3-phosphate. D-Glyceraldehyde 3-phosphate <=> Glycerone phosphate (R01015, EC 5.3.1.1). Catalysed by triosephosphate isomerase (TIM): tpiA (MIS45_07705).
Step 2: D-Glyceraldehyde 3-phosphate <=> 3-Phospho-D-glyceroyl phosphate. D-Glyceraldehyde 3-phosphate + Orthophosphate + NAD+ <=> 3-Phospho-D-glyceroyl phosphate + NADH + H+ (R01061, EC 1.2.1.12). Catalysed by glyceraldehyde 3-phosphate dehydrogenase (phosphorylating): gap (MIS45_00945).
Step 3: 3-Phospho-D-glyceroyl phosphate <=> 3-Phospho-D-glycerate. ATP + 3-Phospho-D-glycerate <=> ADP + 3-Phospho-D-glyceroyl phosphate (R01512, EC 2.7.2.3). Catalysed by phosphoglycerate kinase: MIS45_08065.
Step 4: 3-Phospho-D-glycerate <=> 2-Phospho-D-glycerate. 2-Phospho-D-glycerate <=> 3-Phospho-D-glycerate (R01518, EC 5.4.2.11). Catalysed by 2,3-bisphosphoglycerate-dependent phosphoglycerate mutase: MIS45_01385.
Step 5: 2-Phospho-D-glycerate <=> Phosphoenolpyruvate. 2-Phospho-D-glycerate <=> Phosphoenolpyruvate + H2O (R00658, EC 4.2.1.11). Catalysed by enolase 1/2/3: eno (MIS45_02730).
Step 6: Phosphoenolpyruvate => Pyruvate. ATP + Pyruvate <=> ADP + Phosphoenolpyruvate (R00200, EC 2.7.1.40). Catalysed by pyruvate kinase: pyk (MIS45_10755).

Reaction sequence 2:
Step 1: Pyruvate + Thiamin diphosphate => 2-(alpha-Hydroxyethyl)thiamine diphosphate. Pyruvate + Thiamin diphosphate <=> 2-(alpha-Hydroxyethyl)thiamine diphosphate + CO2 (R00014, EC 1.2.4.1). Catalysed by pyruvate dehydrogenase E1 component: aceE (MIS45_05185).
Step 2: 2-(alpha-Hydroxyethyl)thiamine diphosphate + Enzyme N6-(lipoyl)lysine <=> [Dihydrolipoyllysine-residue acetyltransferase] S-acetyldihydrolipoyllysine + Thiamin diphosphate (R03270, EC 1.2.4.1). Catalysed by pyruvate dehydrogenase E1 component: aceE.
Step 3: [Dihydrolipoyllysine-residue acetyltransferase] S-acetyldihydrolipoyllysine <=> Acetyl-CoA + Enzyme N6-(dihydrolipoyl)lysine. Acetyl-CoA + Enzyme N6-(dihydrolipoyl)lysine <=> CoA + [Dihydrolipoyllysine-residue acetyltransferase] S-acetyldihydrolipoyllysine (R02569, EC 2.3.1.12). Catalysed by pyruvate dehydrogenase E2 component (dihydrolipoyllysine-residue acetyltransferase): aceF (MIS45_05175).
  Alternative to steps 1-3: Pyruvate => Acetyl-CoA. Pyruvate + CoA + NAD+ <=> Acetyl-CoA + CO2 + NADH + H+ (R00209, EC 1.2.1.104). Catalysed by pyruvate dehydrogenase E1 component: aceE; dihydrolipoyl dehydrogenase: lpdA (MIS45_04615), MIS45_08680; pyruvate dehydrogenase E2 component (dihydrolipoyllysine-residue acetyltransferase): aceF.
Step 4: Enzyme N6-(dihydrolipoyl)lysine <=> Enzyme N6-(lipoyl)lysine. Enzyme N6-(dihydrolipoyl)lysine + NAD+ <=> Enzyme N6-(lipoyl)lysine + NADH + H+ (R07618, EC 1.8.1.4). Catalysed by dihydrolipoyl dehydrogenase: lpdA, MIS45_08680.

Reaction sequence 3 (genes listed for only part of it):
Step 1: alpha-D-Glucose => alpha-D-Glucose 6-phosphate. ATP + alpha-D-Glucose <=> ADP + alpha-D-Glucose 6-phosphate (R01786, EC 2.7.1.2). Catalysed by glucokinase: MIS45_01355.
Step 2: alpha-D-Glucose 6-phosphate <=> D-Fructose 6-phosphate (R13199, EC 5.3.1.9). Catalysed by glucose-6-phosphate isomerase: pgi (MIS45_01340).
Step 3: D-Fructose 6-phosphate => D-Fructose 1,6-bisphosphate. Reaction R00756 or R05805. No gene is listed for this step.
Step 4: D-Fructose 1,6-bisphosphate <=> Glycerone phosphate + D-Glyceraldehyde 3-phosphate (R01068, EC 4.1.2.13). Catalysed by fructose-bisphosphate aldolase, class II: fba (MIS45_01575).
Step 5: Glycerone phosphate <=> D-Glyceraldehyde 3-phosphate. Reaction R01015 (tpiA), as in step 1 of reaction sequence 1.
Step 6: D-Glyceraldehyde 3-phosphate <=> 3-Phospho-D-glyceroyl phosphate. Reaction R01061 (gap), as in step 2 of reaction sequence 1.
Step 7: 3-Phospho-D-glyceroyl phosphate <=> 3-Phospho-D-glycerate. Reaction R01512 (MIS45_08065), as in step 3 of reaction sequence 1.
Step 8: 3-Phospho-D-glycerate <=> 2-Phospho-D-glycerate. Reaction R01518 (MIS45_01385), as in step 4 of reaction sequence 1.
Step 9: 2-Phospho-D-glycerate <=> Phosphoenolpyruvate. Reaction R00658 (eno), as in step 5 of reaction sequence 1.
Step 10: Phosphoenolpyruvate => Pyruvate. Reaction R00200 (pyk), as in step 6 of reaction sequence 1.

Further reactions:
  D-Fructose 1,6-bisphosphate => D-Fructose 6-phosphate. D-Fructose 1,6-bisphosphate + H2O <=> D-Fructose 6-phosphate + Orthophosphate (R00762, EC 3.1.3.11). Catalysed by fructose-1,6-bisphosphatase I: MIS45_08675.
  alpha-D-Glucose <=> beta-D-Glucose (R01602, EC 5.1.3.3). Catalysed by aldose 1-epimerase: MIS45_05940.
  beta-D-Glucose => beta-D-Glucose 6-phosphate. ATP + beta-D-Glucose <=> ADP + beta-D-Glucose 6-phosphate (R01600, EC 2.7.1.2). Catalysed by glucokinase: MIS45_01355.
  alpha-D-Glucose 6-phosphate <=> beta-D-Glucose 6-phosphate (R02739, EC 5.3.1.9). Catalysed by glucose-6-phosphate isomerase: pgi.
  alpha-D-Glucose 6-phosphate <=> beta-D-Fructose 6-phosphate (R02740, EC 5.3.1.9). Catalysed by glucose-6-phosphate isomerase: pgi.
  Pyruvate <=> Phosphoenolpyruvate. ATP + Pyruvate + H2O <=> AMP + Phosphoenolpyruvate + Orthophosphate (R00199, EC 2.7.9.2). Catalysed by pyruvate, water dikinase: ppsA (MIS45_03925).
  Acetaldehyde <=> Acetate. Acetaldehyde + NAD+ + H2O <=> Acetate + NADH + H+ (R00710, EC 1.2.1.3). Catalysed by aldehyde dehydrogenase (NAD+): MIS45_00690.
  (S)-Lactate <=> Pyruvate. (S)-Lactate + NAD+ <=> Pyruvate + NADH + H+ (R00703, EC 1.1.1.27). Catalysed by L-lactate dehydrogenase: MIS45_01075.
  Ethanol <=> Acetaldehyde. Ethanol + NADP+ <=> Acetaldehyde + NADPH + H+ (R00746, EC 1.1.1.2). Catalysed by alcohol dehydrogenase (NADP+): MIS45_07845.
  Ethanol <=> Acetaldehyde. Ethanol + NAD+ <=> Acetaldehyde + NADH + H+ (R00754, EC 1.1.1.1). Catalysed by S-(hydroxymethyl)glutathione dehydrogenase / alcohol dehydrogenase: MIS45_07885, MIS45_10090; alcohol dehydrogenase, propanol-preferring: adhP (MIS45_10505).

This pathway is Glycolysis / Gluconeogenesis - Wielerella bovis.
KEGG pathway wbo00010
Class: Metabolism > Carbohydrate metabolism

Glycolysis is the process of converting glucose into pyruvate and generating small amounts of ATP (energy) and NADH (reducing power). It is a central pathway that produces important precursor metabolites: six-carbon compounds of glucose-6P and fructose-6P and three-carbon compounds of glycerone-P, glyceraldehyde-3P, glycerate-3P, phosphoenolpyruvate, and pyruvate. Acetyl-CoA, another important precursor metabolite, is produced by oxidative decarboxylation of pyruvate. When the enzyme genes of this pathway are examined in completely sequenced genomes, the reaction steps of three-carbon compounds from glycerone-P to pyruvate form a conserved core module, which is found in almost all organisms and which sometimes contains operon structures in bacterial genomes. Gluconeogenesis is a synthesis pathway of glucose from noncarbohydrate precursors. It is essentially a reversal of glycolysis with minor variations of alternative paths.

Modules complete in this genome:
  Glycolysis, core module involving three-carbon compounds (M00002)
  Pyruvate oxidation, pyruvate => acetyl-CoA (M00307)
